A KEGG organism pathway
Organism: Phytobacter ursingii (Prokaryotes > Bacteria > Enterobacteria > Phytobacter)
Genes are placed on KEGG's reference pathway by orthology. The organism may not use every step.

Reactions:
Propenoyl-CoA <=> 3-Hydroxypropionyl-CoA. 3-Hydroxypropionyl-CoA <=> Propenoyl-CoA + H2O (R03045, EC 4.2.1.17). Catalysed by 3-hydroxyacyl-CoA dehydrogenase / enoyl-CoA hydratase / 3-hydroxybutyryl-CoA epimerase: fadJ (AB182_06685); 3-hydroxyacyl-CoA dehydrogenase / enoyl-CoA hydratase / 3-hydroxybutyryl-CoA epimerase / enoyl-CoA isomerase: fadB (AB182_23945).
(Z)-But-2-ene-1,2,3-tricarboxylate <=> (2S,3R)-3-Hydroxybutane-1,2,3-tricarboxylate. (2S,3R)-3-Hydroxybutane-1,2,3-tricarboxylate <=> (Z)-But-2-ene-1,2,3-tricarboxylate + H2O (R04425, EC 4.2.1.99). Catalysed by aconitate hydratase 2 / 2-methylisocitrate dehydratase: AB182_18895, AB182_21120.
Propanoyl-CoA <=> Propionyladenylate. Propionyladenylate + CoA <=> AMP + Propanoyl-CoA (R00926, EC 6.2.1.1). Catalysed by acetyl-CoA synthetase: AB182_23275.
Propionyladenylate <=> Propanoate. ATP + Propanoate <=> Diphosphate + Propionyladenylate (R01354, EC 6.2.1.1). Catalysed by acetyl-CoA synthetase: AB182_23275.
Propanoyl phosphate <=> Propanoyl-CoA. Propanoyl-CoA + Orthophosphate <=> Propanoyl phosphate + CoA (R00921, EC 2.3.1.222, 2.3.1.8). Catalysed by phosphate acetyltransferase: AB182_06890; phosphate propanoyltransferase: AB182_08105.
2-Oxobutanoate <=> Propanoyl-CoA. 2-Oxobutanoate + CoA <=> Propanoyl-CoA + Formate (R06987, EC 2.3.1.54). Catalysed by formate C-acetyltransferase: AB182_16580.
Enzyme N6-(dihydrolipoyl)lysine => Enzyme N6-(lipoyl)lysine. Enzyme N6-(dihydrolipoyl)lysine + NAD+ <=> Enzyme N6-(lipoyl)lysine + NADH + H+ (R07618, EC 1.8.1.4). Catalysed by dihydrolipoyl dehydrogenase: AB182_21130.
Propanoate <=> Propanoyl phosphate. ATP + Propanoate <=> ADP + Propanoyl phosphate (R01353, EC 2.7.2.1, 2.7.2.15). Catalysed by acetate kinase: AB182_06895; propionate kinase: AB182_08055.
Propenoyl-CoA => Propanoyl-CoA. Propanoyl-CoA + NADP+ <=> Propenoyl-CoA + NADPH + H+ (R00919, EC 1.3.1.-). Catalysed by acrylyl-CoA reductase (NADPH): AB182_08410.
beta-Alanine <=> 3-Oxopropanoate. beta-Alanine + 2-Oxoglutarate <=> 3-Oxopropanoate + L-Glutamate (R00908, EC 2.6.1.19). Catalysed by 4-aminobutyrate aminotransferase: AB182_27125.
Acetyl-CoA => Malonyl-CoA. ATP + Acetyl-CoA + HCO3- <=> ADP + Orthophosphate + Malonyl-CoA (R00742, EC 6.4.1.2). Catalysed by acetyl-CoA carboxylase, biotin carboxylase subunit: AB182_28050; acetyl-CoA carboxylase carboxyl transferase subunit alpha: AB182_20840; acetyl-CoA carboxylase carboxyl transferase subunit beta: AB182_06775; acetyl-CoA carboxylase biotin carboxyl carrier protein: AB182_18555, AB182_28055.
Succinate <=> Succinyl-CoA. ATP + Succinate + CoA <=> ADP + Orthophosphate + Succinyl-CoA (R00405, EC 6.2.1.5). Catalysed by succinyl-CoA synthetase alpha subunit: AB182_17600; succinyl-CoA synthetase beta subunit: sucC (AB182_17605).
2-Hydroxybutanoic acid <=> 2-Oxobutanoate. 2-Hydroxybutanoic acid + NAD+ <=> 2-Oxobutanoate + NADH + H+ (R01000, EC 1.1.1.27). Catalysed by L-lactate dehydrogenase: ldh (AB182_11700).
Glycerone phosphate => Methylglyoxal. Glycerone phosphate <=> Methylglyoxal + Orthophosphate (R01016, EC 4.2.3.3). Catalysed by methylglyoxal synthase: AB182_16180.
Methylglyoxal => Hydroxyacetone. Methylglyoxal + NADPH + H+ <=> Hydroxyacetone + NADP+ (R02528, EC 1.1.1.-). Catalysed by NADP-dependent alcohol dehydrogenase: AB182_03310, AB182_29310.
Hydroxyacetone => Propane-1,2-diol. Propane-1,2-diol + NAD+ <=> Hydroxyacetone + NADH + H+ (R10717, EC 1.1.1.6). Catalysed by glycerol dehydrogenase: gldA (AB182_24470).
Methylglyoxal => Hydroxyacetone. Methylglyoxal + NADH + H+ <=> Hydroxyacetone + NAD+ (R10718, EC 1.1.1.-). Catalysed by methylglyoxal reductase: AB182_09960.
(S)-Lactaldehyde <=> Methylglyoxal. (S)-Lactaldehyde + NAD+ <=> Methylglyoxal + NADH + H+ (R10715, EC 1.1.1.6). Catalysed by glycerol dehydrogenase: gldA.
Propane-1,2-diol => Propanal. Propane-1,2-diol <=> Propanal + H2O (R02376, EC 4.2.1.28). Catalysed by propanediol dehydratase large subunit: pduC (AB182_08140); propanediol dehydratase medium subunit: pduD (AB182_08135); propanediol dehydratase small subunit: pduE (AB182_08130).
Propanal => Propane-1-ol. Propane-1-ol + NAD+ <=> Propanal + NADH + H+ (R02377, EC 1.1.1.202). Catalysed by 1-propanol dehydrogenase: AB182_08080.
Propanal => Propanoyl-CoA. Propanal + NAD+ + CoA <=> Propanoyl-CoA + NADH + H+ (R09097, EC 1.2.1.87). Catalysed by propionaldehyde dehydrogenase: AB182_08085.

Compounds on the reference map, across all species:
Acetyl-CoA; Succinate; Thiamin diphosphate; Malonyl-CoA; Succinyl-CoA; beta-Alanine; Propanoyl-CoA; 2-Oxobutanoate; Glycerone phosphate; Propanoate; (S)-Lactate; 3-Oxopropanoate; (S)-Lactaldehyde; Propanal; Acrylic acid; Methylglyoxal; Propane-1,2-diol; (S)-Methylmalonyl-CoA; Propynoate; Lactoyl-CoA; Propenoyl-CoA; 3-Hydroxypropanoate; (R)-Methylmalonyl-CoA; Methylmalonate; 2-Methylcitrate; beta-Alanyl-CoA; Propanoyl phosphate; (Z)-But-2-ene-1,2,3-tricarboxylate; (2S,3R)-3-Hydroxybutane-1,2,3-tricarboxylate; Hydroxyacetone; 3-Hydroxypropionyl-CoA; Propane-1-ol; Propionyladenylate; 2-Hydroxybutanoic acid; 3-Oxopropionyl-CoA; (S)-Methylmalonate semialdehyde; Enzyme N6-(lipoyl)lysine; Enzyme N6-(dihydrolipoyl)lysine; 2-(alpha-Hydroxypropyl)thiamine diphosphate; Enzyme N6-(S-propyldihydrolipoyl)lysine; 2-Methyl-trans-aconitate

This pathway is Propanoate metabolism - Phytobacter ursingii.
KEGG pathway kin00640
Class: Metabolism > Carbohydrate metabolism

Related pathways:
Glycolysis / Gluconeogenesis; Citrate cycle (TCA cycle); Glycine, serine and threonine metabolism; Cysteine and methionine metabolism; Valine, leucine and isoleucine degradation; beta-Alanine metabolism; Pyruvate metabolism; C5-Branched dibasic acid metabolism; Pantothenate and CoA biosynthesis
